A KEGG organism pathway
Organism: Pseudovibrio brasiliensis (Prokaryotes > Bacteria > Alphaproteobacteria > Pseudovibrio)
Derived from the reference map by orthology, which does not show that the pathway is active here.
Only part of this genome's gene assignments is listed here.

## Reactions
* UDP-2,3-bis(3-hydroxytetradecanoyl)glucosamine + Lipid X => Lipid A disaccharide. UDP-2,3-bis(3-hydroxytetradecanoyl)glucosamine + Lipid X <=> UDP + Lipid A disaccharide (R04606, EC 2.4.1.182). Catalysed by lipid-A-disaccharide synthase: lpxB (KGB56_11790).
* Lipid A disaccharide => 2,3,2'3'-Tetrakis(3-hydroxytetradecanoyl)-D-glucosaminyl-1,6-beta-D-glucosamine 1,4'-bisphosphate. ATP + Lipid A disaccharide <=> ADP + 2,3,2'3'-Tetrakis(3-hydroxytetradecanoyl)-D-glucosaminyl-1,6-beta-D-glucosamine 1,4'-bisphosphate (R04657, EC 2.7.1.130). Catalysed by tetraacyldisaccharide 4'-kinase: KGB56_05460.

The pathway described above: Lipopolysaccharide biosynthesis - Pseudovibrio brasiliensis
KEGG pathway pbri00540
Class: Metabolism > Glycan biosynthesis and metabolism
